Pathway: Non-homologous end-joining - Streptomyces camelliae
KEGG pathway scaj03450
Organism: Streptomyces camelliae (Prokaryotes > Bacteria > Actinomycetota > Streptomyces)
Projected from a reference pathway through KEGG orthologs, so not all of it need apply to this organism.
Class: Genetic Information Processing > Replication and repair

Nonhomologous end joining (NHEJ) eliminates DNA double-strand breaks (DSBs) by direct ligation. NHEJ involves binding of the KU heterodimer to double-stranded DNA ends, recruitment of DNA-PKcs (MRX complex in yeast), processing of ends, and recruitment of the DNA ligase IV (LIG4)-XRCC4 complex, which brings about ligation. A recent study shows that bacteria accomplish NHEJ using just two proteins (Ku and DNA ligase), whereas eukaryotes require many factors. NHEJ repairs DSBs at all stages of the cell cycle, bringing about the ligation of two DNA DSBs without the need for sequence homology, and so is error-prone.

## Genes
  ligD (O1G22_07165): bifunctional non-homologous end joining protein LigD [K01971; EC 6.5.1.1]
  ligD (O1G22_14040): (GenBank) non-homologous end-joining DNA ligase [K01971; EC 6.5.1.1]
  ligD (O1G22_38170): (GenBank) non-homologous end-joining DNA ligase [K01971; EC 6.5.1.1]
  ligD (O1G22_39625): (GenBank) non-homologous end-joining DNA ligase [K01971; EC 6.5.1.1]
  O1G22_40060: Ku protein [K10979]
